Organism: Homo sapiens

Components:
1. ARRDC3 (Arrestin domain-containing protein 3, UniProt Q96B67)
2. CD320 (CD320 antigen, UniProt Q9NPF0)

hu.MAP: huMAP3_02793.1
Evidence: machine learning method evidence used in automatic assertion (ECO:0008004)

Complex: Predicted complex ARRDC3-CD320
Complex Portal accession: CPX-14772